Organism: Actinomadura latina. Proteins placed by automatic annotation (unreviewed entries).

Sub-pathway: (R)-pantoate from 3-methyl-2-oxobutanoate
Step 1 of 2: 3-methyl-2-oxobutanoate hydroxymethyltransferase (EC 2.1.2.11). Genes: panB (HGB48_28560, A0A846ZAV6)
  (6R)-5,10-methylene-5,6,7,8-tetrahydrofolate + 3-methyl-2-oxobutanoate + H2O = 2-dehydropantoate + (6S)-5,6,7,8-tetrahydrofolate [RHEA:11824]

Sub-pathway: beta-alanine from L-aspartate
Step 1 of 1: aspartate 1-decarboxylase (EC 4.1.1.11). Genes: panD (HGB48_02940, A0A846YW42), panD (HGB48_30230, A0A846ZDE5)
  L-aspartate + H(+) = beta-alanine + CO2 [RHEA:19497]

Sub-pathway: (R)-pantothenate from (R)-pantoate and beta-alanine
Step 1 of 1: pantoate--beta-alanine ligase (AMP-forming) (EC 6.3.2.1). Genes: panC (HGB48_02945, A0A846YR09)
  (R)-pantoate + beta-alanine + ATP = (R)-pantothenate + AMP + diphosphate + H(+) [RHEA:10912]

Pathway: (R)-pantothenate biosynthesis (cofactor biosynthesis) in Actinomadura latina.
